One subsystem of Path2Models BMID000000141642, a genome-scale metabolic model of Naegleria gruberi strain NEG-M: 35 reactions and 32 genes.
The model assigns no subsystems; reactions are grouped by the KEGG pathway of their KEGG reaction, so a group may be only a fragment of its pathway. Arrows are two-way because the pipeline did not curate directions.

reaction | equation | compartment | EC | gene rule | PMID
D-fructose-1,6-bisphosphate D-glyceraldehyde-3-phosphate-lyase (glycerone-phosphate-forming) | D-fructofuranose 1,6-bisphosphate(4-) <=> D-glyceraldehyde 3-phosphate + glycerone phosphate | intracellular | 4.1.2.13 | NAEGRDRAFT_56383 | -
D-glyceraldehyde-3-phosphate:NAD+ oxidoreductase (phosphorylating) | H(+) + NADH(2-) + 3-phosphonato-D-glyceroyl phosphate(4-) <=> D-glyceraldehyde 3-phosphate + NAD(+) + phosphate | intracellular | 1.2.1.12, 1.2.1.13, 1.2.1.59 | NAEGRDRAFT_53883 | -
D-glyceraldehyde-3-phosphate aldose-ketose-isomerase | glycerone phosphate <=> D-glyceraldehyde 3-phosphate | intracellular | 5.3.1.1 | NAEGRDRAFT_29287 | -
D-glyceraldehyde-3-phosphate:NADP+ oxidoreductase (phosphorylating) | H(+) + 3-phosphonato-D-glyceroyl phosphate(4-) + NADPH <=> NADP(+) + D-glyceraldehyde 3-phosphate + phosphate | intracellular | 1.2.1.13, 1.2.1.59 | NAEGRDRAFT_53883 | -
Acetaldehyde:NADP+ oxidoreductase | H2O + NADP(+) + acetaldehyde <=> 2 H(+) + acetate + NADPH | intracellular | 1.2.1.3, 1.2.1.4, 1.2.1.5 | NAEGRDRAFT_35633 or NAEGRDRAFT_39494 or NAEGRDRAFT_81202 | -
Acetaldehyde:NAD+ oxidoreductase | H2O + acetaldehyde + NAD(+) <=> 2 H(+) + NADH(2-) + acetate | intracellular | 1.17.1.4, 1.2.1.18, 1.2.1.19, 1.2.1.21, 1.2.1.22, 1.2.1.24, 1.2.1.28, 1.2.1.3, 1.2.1.31, 1.2.1.32, 1.2.1.36, 1.2.1.39, 1.2.1.41, 1.2.1.46, 1.2.1.47, 1.2.1.48, 1.2.1.5, 1.2.1.69, 1.2.1.8, 1.5.1.12 | NAEGRDRAFT_35633 or NAEGRDRAFT_39494 or NAEGRDRAFT_81202 | -
Acetate:CoA ligase (AMP-forming) | diphosphate(3-) + AMP + acetyl-CoA(4-) <=> CoA + acetate + ATP | intracellular | 6.2.1.1 | NAEGRDRAFT_35145 | -
Acetate:CoA ligase (ADP-forming) | CoA + acetate + ATP <=> acetyl-CoA(4-) + ADP + phosphate | intracellular | 6.2.1.13 | NAEGRDRAFT_35145 | -
acetyl-CoA:enzyme N6-(dihydrolipoyl)lysine S-acetyltransferase | dihydrolipoylprotein + acetyl-CoA(4-) <=> CoA + [Dihydrolipoyllysine-residue acetyltransferase] S-acetyldihydrolipoyllysine | intracellular | 2.3.1.12 | NAEGRDRAFT_38032 or NAEGRDRAFT_38237 or NAEGRDRAFT_39315 or NAEGRDRAFT_56281 | -
R03270 | H(+) + [Dihydrolipoyllysine-residue acetyltransferase] S-acetyldihydrolipoyllysine + Thiamine diphosphate <=> 2-Hydroxyethyl-ThPP + Enzyme N6-(lipoyl)lysine | intracellular | 1.2.4.1 | NAEGRDRAFT_39315 or NAEGRDRAFT_56281 or NAEGRDRAFT_38032 or NAEGRDRAFT_38237 | -
pyruvate:thiamin diphosphate acetaldehydetransferase (decarboxylating) | H(+) + H(+) + pyruvate + Thiamine diphosphate <=> CO(2) + 2-Hydroxyethyl-ThPP | intracellular | 1.2.4.1, 2.2.1.6, 4.1.1.1 | NAEGRDRAFT_39315 or NAEGRDRAFT_56281 or NAEGRDRAFT_38032 or NAEGRDRAFT_38237 | -
ATP:oxaloacetate carboxy-lyase (transphosphorylating;phosphoenolpyruvate-forming) | CO(2) + ADP + phosphoenolpyruvate <=> ATP + oxaloacetate | intracellular | 4.1.1.49 | NAEGRDRAFT_38463 | -
GTP:oxaloacetate carboxy-lyase (adding GTP;phosphoenolpyruvate-forming) | H(+) + oxaloacetate + GTP <=> CO(2) + GDP(2-) + phosphoenolpyruvate | intracellular | 4.1.1.32 | NAEGRDRAFT_38463 | -
pyruvate:ferredoxin 2-oxidoreductase (CoA-acetylating) | H(+) + CO(2) + reduced ferredoxin + acetyl-CoA(4-) <=> CoA + oxidized ferredoxin + pyruvate | intracellular | 1.2.7.-, 1.2.7.1 | NAEGRDRAFT_38032 or NAEGRDRAFT_38237 or NAEGRDRAFT_39315 or NAEGRDRAFT_56281 | -
ATP:pyruvate 2-O-phosphotransferase | pyruvate + ATP <=> H(+) + ADP + phosphoenolpyruvate | intracellular | 2.7.1.40 | NAEGRDRAFT_78488 or NAEGRDRAFT_29950 or NAEGRDRAFT_33146 or NAEGRDRAFT_72250 | -
2-phospho-D-glycerate hydro-lyase (phosphoenolpyruvate-forming) | H2O + phosphoenolpyruvate <=> 2-phospho-D-glycerate | intracellular | 4.2.1.11 | NAEGRDRAFT_82992 | -
2-Phospho-D-glycerate 2,3-phosphomutase | 3-phospho-D-glycerate <=> 2-phospho-D-glycerate | intracellular | 5.4.2.1, 5.4.2.4 | NAEGRDRAFT_35141 or NAEGRDRAFT_52804 | -
ITP:oxaloacetate carboxy-lyase (adding ITP; phosphoenolpyruvate-forming) | H(+) + CO(2) + phosphoenolpyruvate + IDP <=> ITP(3-) + oxaloacetate | intracellular | 4.1.1.32, 4.1.1.49 | NAEGRDRAFT_38463 | -
enzyme N6-(dihydrolipoyl)lysine:NAD+ oxidoreductase | H(+) + NADH(2-) + Enzyme N6-(lipoyl)lysine <=> dihydrolipoylprotein + NAD(+) | intracellular | 1.8.1.4 | NAEGRDRAFT_38237 or NAEGRDRAFT_37962 or NAEGRDRAFT_55595 or NAEGRDRAFT_60828 or NAEGRDRAFT_73427 or NAEGRDRAFT_78509 or NAEGRDRAFT_38032 or NAEGRDRAFT_39315 or NAEGRDRAFT_56281 | -
ethanol:NAD+ oxidoreductase | H(+) + NADH(2-) + acetaldehyde <=> ethanol + NAD(+) | intracellular | 1.1.1.1, 1.1.1.6, 1.1.1.71, 1.1.1.78 | NAEGRDRAFT_55836 or NAEGRDRAFT_56035 | -
Ethanol:NADP+ oxidoreductase | H(+) + NADPH + acetaldehyde <=> ethanol + NADP(+) | intracellular | 1.1.1.1, 1.1.1.184, 1.1.1.191, 1.1.1.2, 1.1.1.21, 1.1.1.215, 1.1.1.263, 1.1.1.265, 1.1.1.283, 1.1.1.71, 1.1.1.72, 1.1.1.79, 1.1.1.91 | NAEGRDRAFT_55836 or NAEGRDRAFT_56035 | -
ethanol:cytochrome c oxidoreductase | 2 H(+) + 2 ferrocytochrome c + acetaldehyde <=> 2 ferricytochrome c + ethanol | intracellular | 1.1.2.8 | NAEGRDRAFT_55836 or NAEGRDRAFT_56035 | -
ethanol:cytochrome c oxidoreductase | 2 H(+) + 2 a reduced cytochrome cL + acetaldehyde <=> ethanol + 2 Cytochrome cL | intracellular | 1.1.2.7 | NAEGRDRAFT_55836 or NAEGRDRAFT_56035 | -
alpha-D-Glucose 6-phosphate ketol-isomerase | beta-D-fructofuranose 6-phosphate(2-) <=> alpha-D-glucose 6-phosphate(2-) | intracellular | 5.3.1.9 | NAEGRDRAFT_924 | -
alpha-D-Glucose 1-phosphate 1,6-phosphomutase | alpha-D-glucose 6-phosphate(2-) <=> alpha-D-glucose 1-phosphate(2-) | intracellular | 5.4.2.10, 5.4.2.2, 5.4.2.5, 5.4.2.6, 5.4.2.8 | NAEGRDRAFT_39110 or NAEGRDRAFT_82954 | -
alpha-D-Glucose 6-phosphate ketol-isomerase | alpha-D-glucose 6-phosphate(2-) <=> beta-D-glucose 6-phosphate(2-) | intracellular | 5.1.3.15, 5.3.1.9 | NAEGRDRAFT_924 or NAEGRDRAFT_44414 | -
D-glucose-6-phosphate aldose-ketose-isomerase | beta-D-fructofuranose 6-phosphate(2-) <=> beta-D-glucose 6-phosphate(2-) | intracellular | 5.3.1.9 | NAEGRDRAFT_924 | -
ATP:beta-D-glucose 6-phosphotransferase | H(+) + beta-D-glucose 6-phosphate(2-) + ADP <=> beta-D-glucose + ATP | intracellular | 2.7.1.1, 2.7.1.2 | NAEGRDRAFT_81163 | -
Polyphosphate:D-glucose 6-phosphotransferase | beta-D-glucose + an oligophosphate <=> an oligophosphate + beta-D-glucose 6-phosphate(2-) | intracellular | 2.7.1.63 | NAEGRDRAFT_81163 | -
Polyphosphate:D-glucose 6-phosphotransferase | an oligophosphate + alpha-D-glucose <=> an oligophosphate + alpha-D-glucose 6-phosphate(2-) | intracellular | 2.7.1.63 | NAEGRDRAFT_81163 | -
ATP:alpha-D-glucose 6-phosphotransferase | H(+) + alpha-D-glucose 6-phosphate(2-) + ADP <=> ATP + alpha-D-glucose | intracellular | 2.7.1.1, 2.7.1.2 | NAEGRDRAFT_81163 | -
alpha-D-Glucose 6-phosphate phosphohydrolase | H2O + alpha-D-glucose 6-phosphate(2-) <=> phosphate + alpha-D-glucose | intracellular | 3.1.3.9 | NAEGRDRAFT_81163 | -
ADP:D-glucose 6-phosphotransferase | H(+) + AMP + alpha-D-glucose 6-phosphate(2-) <=> ADP + alpha-D-glucose | intracellular | 2.7.1.147 | NAEGRDRAFT_81163 | -
ADP:D-glucose 6-phosphotransferase | H(+) + AMP + beta-D-glucose 6-phosphate(2-) <=> beta-D-glucose + ADP | intracellular | 2.7.1.147 | NAEGRDRAFT_81163 | -
ATP:3-phospho-D-glycerate 1-phosphotransferase | 3-phosphonato-D-glyceroyl phosphate(4-) + ADP <=> 3-phospho-D-glycerate + ATP | intracellular | 2.7.2.3 | NAEGRDRAFT_81218 | -

Subsystem: Glycolysis / Gluconeogenesis